L-isoleucine biosynthesis in Schaedlerella arabinosiphila

Class: Amino-acid biosynthesis. Proteins placed by automatic annotation (unreviewed entries).

Sub-pathway: 2-oxobutanoate from L-threonine
Step 1 of 1: threonine ammonia-lyase (EC 4.3.1.19). Genes: EBB54_12030 (N2A8C0)
  L-threonine = 2-oxobutanoate + NH4(+) [RHEA:22108]

Sub-pathway: L-isoleucine from 2-oxobutanoate
Step 1 of 4: acetolactate synthase (EC 2.2.1.6). Genes: ilvN (EBB54_11280, N2ALR5), ilvN (EBB54_10890, N2AS98), ilvB (EBB54_07480, A0A3R8KSZ6), ilvB (EBB54_11680, A0A3R8KXK5), ilvB (EBB54_10895, A0A3R8LYB2)
  2 pyruvate + H(+) = (2S)-2-acetolactate + CO2 [RHEA:25249]
Step 2 of 4: ketol-acid reductoisomerase (NADP(+)) (EC 1.1.1.86); ketol-acid reductoisomerase [NAD(P)(+)] (EC 1.1.1.383). Genes: ilvC (EBB54_11275, A0A426DGK3)
  (2R)-2,3-dihydroxy-3-methylbutanoate + NADP(+) = (2S)-2-acetolactate + NADPH + H(+) [RHEA:22068]
  (2R,3R)-2,3-dihydroxy-3-methylpentanoate + NADP(+) = (S)-2-ethyl-2-hydroxy-3-oxobutanoate + NADPH + H(+) [RHEA:13493]
Step 3 of 4: dihydroxy-acid dehydratase (EC 4.2.1.9). Genes: ilvD (EBB54_11685, N2AH77)
  (2R)-2,3-dihydroxy-3-methylbutanoate = 3-methyl-2-oxobutanoate + H2O [RHEA:24809]
  (2R,3R)-2,3-dihydroxy-3-methylpentanoate = (S)-3-methyl-2-oxopentanoate + H2O [RHEA:27694]
Step 4 of 4: branched-chain-amino-acid transaminase (EC 2.6.1.42). Genes: EBB54_10885 (A0A426DG13)
  L-leucine + 2-oxoglutarate = 4-methyl-2-oxopentanoate + L-glutamate [RHEA:18321]
  L-isoleucine + 2-oxoglutarate = (S)-3-methyl-2-oxopentanoate + L-glutamate [RHEA:24801]
  L-valine + 2-oxoglutarate = 3-methyl-2-oxobutanoate + L-glutamate [RHEA:24813]
